Organism: Bartonella schoenbuchensis m07a. Proteins placed by automatic annotation (unreviewed entries).

Member: lipid IVA 3-deoxy-D-manno-octulosonic acid transferase (EC 2.4.99.12). Genes: kdtA (m07a_01730, N6UJS7)
  lipid IVA (E. coli) + CMP-3-deoxy-beta-D-manno-octulosonate = alpha-Kdo-(2->6)-lipid IVA (E. coli) + CMP + H(+) [RHEA:28066]

Pathway: LPS core biosynthesis (bacterial outer membrane biogenesis) in Bartonella schoenbuchensis m07a.
